MapMan bin: Protein biosynthesis > ribosome biogenesis > small ribosomal subunit (SSU) > SSU proteome > component RPS3
Species: Vaccinium macrocarpon
Database: MapMan bin assignment (PLAZA 5.0)
Identifier: 17.1.3.1.3
Parent bin: Protein biosynthesis > ribosome biogenesis > small ribosomal subunit (SSU) > SSU proteome

Genes assigned to this bin (3):
- vmacro17182
- vmacro19551
- vmacro23529
